Purine nucleoside salvage in Brumimicrobium oceani

Class: Purine metabolism. Proteins placed by automatic annotation (unreviewed entries).

Other members. Genes: DIT68_15690 (A0A2U2X0L2)
